Peptidoglycan biosynthesis in Pseudomonas brassicae

Class: Cell wall biogenesis. Proteins placed by automatic annotation (unreviewed entries).

Member: D-alanine--D-alanine ligase (EC 6.3.2.4). Genes: ddl (G3436_08330, A0A6B3NKQ7)
  2 D-alanine + ATP = D-alanyl-D-alanine + ADP + phosphate + H(+) [RHEA:11224]
Member: UDP-N-acetylmuramate dehydrogenase (EC 1.3.1.98). Genes: murB (G3436_13235, A0A6B3NYU3)
  UDP-N-acetyl-alpha-D-muramate + NADP(+) = UDP-N-acetyl-3-O-(1-carboxyvinyl)-alpha-D-glucosamine + NADPH + H(+) [RHEA:12248]
Member: glutamate racemase (EC 5.1.1.3). Genes: murI (G3436_17185, A0A6B3NU42)
  L-glutamate = D-glutamate [RHEA:12813]
Member: UDP-N-acetylmuramoyl-L-alanine--D-glutamate ligase (EC 6.3.2.9). Genes: murD (G3436_08350, A0A6B3NPX1)
  UDP-N-acetyl-alpha-D-muramoyl-L-alanine + D-glutamate + ATP = UDP-N-acetyl-alpha-D-muramoyl-L-alanyl-D-glutamate + ADP + phosphate + H(+) [RHEA:16429]
Member: UDP-N-acetylglucosamine 1-carboxyvinyltransferase (EC 2.5.1.7). Genes: murA (G3436_07280, A0A6B3NK41)
  phosphoenolpyruvate + UDP-N-acetyl-alpha-D-glucosamine = UDP-N-acetyl-3-O-(1-carboxyvinyl)-alpha-D-glucosamine + phosphate [RHEA:18681]
Member: UDP-N-acetylmuramate--L-alanine ligase (EC 6.3.2.8). Genes: murC (G3436_08335, A0A6B3NQG4)
  UDP-N-acetyl-alpha-D-muramate + L-alanine + ATP = UDP-N-acetyl-alpha-D-muramoyl-L-alanine + ADP + phosphate + H(+) [RHEA:23372]
Member: UDP-N-acetylmuramoyl-L-alanyl-D-glutamate--2,6-diaminopimelate ligase (EC 6.3.2.13). Genes: murE (G3436_08365, A0A6B3NP58)
  UDP-N-acetyl-alpha-D-muramoyl-L-alanyl-D-glutamate + meso-2,6-diaminopimelate + ATP = UDP-N-acetyl-alpha-D-muramoyl-L-alanyl-gamma-D-glutamyl-meso-2,6-diaminopimelate + ADP + phosphate + H(+) [RHEA:23676]
Member: peptidoglycan glycosyltransferase (EC 2.4.99.28). Genes: ftsW (G3436_08345, A0A6B3NKZ4), G3436_24170 (A0A6B3NT12), rodA (G3436_05975, A0A6B3NTC5), mtgA (G3436_21905, A0A6B3P0V6)
  [GlcNAc-(1->4)-Mur2Ac(oyl-L-Ala-gamma-D-Glu-L-Lys-D-Ala-D-Ala)](n)-di-trans,octa-cis-undecaprenyl diphosphate + beta-D-GlcNAc-(1->4)-Mur2Ac(oyl-L-Ala-gamma-D-Glu-L-Lys-D-Ala-D-Ala)-di-trans,octa-cis-undecaprenyl diphosphate = [GlcNAc-(1->4)-Mur2Ac(oyl-L-Ala-gamma-D-Glu-L-Lys-D-Ala-D-Ala)](n+1)-di-trans,octa-cis-undecaprenyl diphosphate + di-trans,octa-cis-undecaprenyl diphosphate + H(+) [RHEA:23708]
Member: UDP-N-acetylmuramoyl-tripeptide--D-alanyl-D-alanine ligase (EC 6.3.2.10). Genes: murF (G3436_08360, A0A6B3NU34)
  D-alanyl-D-alanine + UDP-N-acetyl-alpha-D-muramoyl-L-alanyl-gamma-D-glutamyl-meso-2,6-diaminopimelate + ATP = UDP-N-acetyl-alpha-D-muramoyl-L-alanyl-gamma-D-glutamyl-meso-2,6-diaminopimeloyl-D-alanyl-D-alanine + ADP + phosphate + H(+) [RHEA:28374]
Member: phospho-N-acetylmuramoyl-pentapeptide-transferase (EC 2.7.8.13). Genes: mraY (G3436_08355, A0A6B3NWD6)
  UDP-N-acetyl-alpha-D-muramoyl-L-alanyl-gamma-D-glutamyl-meso-2,6-diaminopimeloyl-D-alanyl-D-alanine + di-trans,octa-cis-undecaprenyl phosphate = di-trans,octa-cis-undecaprenyl diphospho-N-acetyl-alpha-D-muramoyl-L-alanyl-D-glutamyl-meso-2,6-diaminopimeloyl-D-alanyl-D-alanine + UMP [RHEA:28386]
Member: undecaprenyldiphospho-muramoylpentapeptide beta-N-acetylglucosaminyltransferase (EC 2.4.1.227). Genes: murG (G3436_08340, A0A6B3NWS1)
  di-trans,octa-cis-undecaprenyl diphospho-N-acetyl-alpha-D-muramoyl-L-alanyl-D-glutamyl-meso-2,6-diaminopimeloyl-D-alanyl-D-alanine + UDP-N-acetyl-alpha-D-glucosamine = di-trans,octa-cis-undecaprenyl diphospho-[N-acetyl-alpha-D-glucosaminyl-(1->4)]-N-acetyl-alpha-D-muramoyl-L-alanyl-D-glutamyl-meso-2,6-diaminopimeloyl-D-alanyl-D-alanine + UDP + H(+) [RHEA:31227]
Other members. Genes: G3436_05990 (A0A6B3NJH7), mrdA (G3436_05970, A0A6B3NN48), mrdA (G3436_16490, A0A6B3NP33), murJ (G3436_02515, A0A6B3NRD5), G3436_24835 (A0A6B3NT29), G3436_12145 (A0A6B3NTV7)
